L-valine biosynthesis in Candidatus Sulfurimonas baltica

Class: Amino-acid biosynthesis. Proteins placed by automatic annotation (unreviewed entries).

Sub-pathway: L-valine from pyruvate
Step 1 of 4: acetolactate synthase (EC 2.2.1.6). Genes: HUE88_06155 (A0A7S7LXF4), ilvN (HUE88_06160, A0A7S7LZK0)
  2 pyruvate + H(+) = (2S)-2-acetolactate + CO2 [RHEA:25249]
Step 2 of 4: ketol-acid reductoisomerase (NADP(+)) (EC 1.1.1.86); ketol-acid reductoisomerase [NAD(P)(+)] (EC 1.1.1.383). Genes: ilvC (HUE88_10085, A0A7S7RMG2)
  (2R)-2,3-dihydroxy-3-methylbutanoate + NADP(+) = (2S)-2-acetolactate + NADPH + H(+) [RHEA:22068]
  (2R,3R)-2,3-dihydroxy-3-methylpentanoate + NADP(+) = (S)-2-ethyl-2-hydroxy-3-oxobutanoate + NADPH + H(+) [RHEA:13493]
Step 3 of 4: dihydroxy-acid dehydratase (EC 4.2.1.9). Genes: ilvD (HUE88_12835, A0A7S7LUY4)
  (2R)-2,3-dihydroxy-3-methylbutanoate = 3-methyl-2-oxobutanoate + H2O [RHEA:24809]
  (2R,3R)-2,3-dihydroxy-3-methylpentanoate = (S)-3-methyl-2-oxopentanoate + H2O [RHEA:27694]
Step 4 of 4: branched-chain-amino-acid transaminase (EC 2.6.1.42). Genes: ilvE (HUE88_12175, A0A7S7RMU7)
  L-valine + 2-oxoglutarate = 3-methyl-2-oxobutanoate + L-glutamate [RHEA:24813]
  L-leucine + 2-oxoglutarate = 4-methyl-2-oxopentanoate + L-glutamate [RHEA:18321]
  L-isoleucine + 2-oxoglutarate = (S)-3-methyl-2-oxopentanoate + L-glutamate [RHEA:24801]
